# RNA processing > pre-mRNA splicing > spliceosome assembly and disassembly > RNA helicase activities

Organism: Petunia axillaris
Source: MapMan bin assignment (PLAZA 5.0)

RNA processing > pre-mRNA splicing > spliceosome assembly and disassembly > RNA helicase activities > RNA helicase (Sub2) (2):
Peaxi162Scf00073g00720 Peaxi162Scf00643g00323

RNA processing > pre-mRNA splicing > spliceosome assembly and disassembly > RNA helicase activities > RNA helicase (Prp5) (1):
Peaxi162Scf00378g00612

RNA processing > pre-mRNA splicing > spliceosome assembly and disassembly > RNA helicase activities > RNA helicase (Prp28) (4):
Peaxi162Scf00372g00054 Peaxi162Scf00331g00003 Peaxi162Scf00047g00038 Peaxi162Scf00037g00134

RNA processing > pre-mRNA splicing > spliceosome assembly and disassembly > RNA helicase activities > RNA helicase (Brr2) (2):
Peaxi162Scf00064g01426, Peaxi162Scf00013g00069

RNA processing > pre-mRNA splicing > spliceosome assembly and disassembly > RNA helicase activities > RNA helicase (Prp2) (2):
Peaxi162Scf00006g00353, Peaxi162Scf00201g00132

RNA processing > pre-mRNA splicing > spliceosome assembly and disassembly > RNA helicase activities > RNA helicase (Prp16) (1):
Peaxi162Scf00128g01138

RNA processing > pre-mRNA splicing > spliceosome assembly and disassembly > RNA helicase activities > RNA helicase (Prp22) (1):
Peaxi162Scf00175g00336

Identifier: 16.2.7.1
Parent bin: RNA processing > pre-mRNA splicing > spliceosome assembly and disassembly
Child terms with annotated genes: RNA processing > pre-mRNA splicing > spliceosome assembly and disassembly > RNA helicase activities > RNA helicase (Sub2) (2); RNA processing > pre-mRNA splicing > spliceosome assembly and disassembly > RNA helicase activities > RNA helicase (Prp5) (1); RNA processing > pre-mRNA splicing > spliceosome assembly and disassembly > RNA helicase activities > RNA helicase (Prp28) (4); RNA processing > pre-mRNA splicing > spliceosome assembly and disassembly > RNA helicase activities > RNA helicase (Brr2) (2); RNA processing > pre-mRNA splicing > spliceosome assembly and disassembly > RNA helicase activities > RNA helicase (Prp2) (2); RNA processing > pre-mRNA splicing > spliceosome assembly and disassembly > RNA helicase activities > RNA helicase (Prp16) (1); RNA processing > pre-mRNA splicing > spliceosome assembly and disassembly > RNA helicase activities > RNA helicase (Prp22) (1)
